Heme biosynthesis in Shewanella oneidensis MR-1

Genome GCF_000146165.2 (Gammaproteobacteria); 12 of 14 orthologous groups present.

- GlnS, Glutamyl-tRNA synthetase (COG0008; EC 6.1.1.17): SO_RS04100 (WP_164925826.1, 298 aa), SO_RS08185 (WP_011071908.1, 556 aa), SO_RS14565 (WP_011073025.1, 469 aa)
  tRNA(Glu) + L-glutamate + ATP = L-glutamyl-tRNA(Glu) + AMP + diphosphate
- HemA, Glutamyl-tRNA reductase (COG0373; EC 1.2.1.70): SO_RS17860 (WP_011073598.1, 416 aa)
  (S)-4-amino-5-oxopentanoate + tRNA(Glu) + NADP(+) = L-glutamyl-tRNA(Glu) + NADPH + H(+)
- HemL, Glutamate-1-semialdehyde aminotransferase (COG0001; EC 5.4.3.8): SO_RS06035 (WP_011071513.1, 430 aa)
  (S)-4-amino-5-oxopentanoate = 5-aminolevulinate
- HemB, Delta-aminolevulinic acid dehydratase (porphobilinogen synthase) (COG0113; EC 4.2.1.24): SO_RS11910 (WP_011072536.1, 333 aa), SO_RS19485 (WP_011073891.1, 336 aa)
  2 5-aminolevulinate = porphobilinogen + 2 H2O + H(+)
- HemC, Porphobilinogen deaminase (COG0181; EC 2.5.1.61): SO_RS19995 (WP_011073972.1, 310 aa)
  4 porphobilinogen + H2O = hydroxymethylbilane + 4 NH4(+)
- HemD, Uroporphyrinogen-III synthase (COG1587; EC 4.2.1.75): SO_RS20000 (WP_011073973.1, 246 aa)
  hydroxymethylbilane = uroporphyrinogen III + H2O
- HemE, Uroporphyrinogen-III decarboxylase (COG0407; EC 4.1.1.37): SO_RS02095 (WP_011070792.1, 354 aa)
  uroporphyrinogen III + 4 H(+) = coproporphyrinogen III + 4 CO2
- HemF, Coproporphyrinogen III oxidase, oxygen-dependent (COG0408; EC 1.3.3.3): SO_RS00190 (WP_011070454.1, 302 aa)
  coproporphyrinogen III + O2 + 2 H(+) = protoporphyrinogen IX + 2 CO2 + 2 H2O
- HemN, Coproporphyrinogen III oxidase, SAM-dependent (COG0635; EC 1.3.98.3): SO_RS15660 (WP_011073228.1, 385 aa), SO_RS21000 (WP_011074137.1, 445 aa), SO_RS21990 (WP_011074316.1, 458 aa)
  coproporphyrinogen III + 2 S-adenosyl-L-methionine = protoporphyrinogen IX + 2 5'-deoxyadenosine + 2 L-methionine + 2 CO2
- FldA, Protoporphyrinogen IX dehydrogenase (menaquionone) (COG0716; EC 1.3.5.3): SO_RS00005 (WP_011070417.1, 146 aa), SO_RS10685 (WP_011072322.1, 175 aa)
  protoporphyrinogen IX + 3 a quinone = protoporphyrin IX + 3 a quinol
- HemH, Protoheme ferro-lyase (ferrochelatase) (COG0276; EC 4.99.1.1): SO_RS09310 (WP_164925680.1, 348 aa), SO_RS15610 (WP_011073218.1, 327 aa)
- CysG2, Siroheme synthase (precorrin-2 oxidase/ferrochelatase domain) (COG1648; EC 1.3.1.76): SO_RS14420 (WP_011073004.1, 303 aa)
  precorrin-2 + NAD(+) = sirohydrochlorin + NADH + 2 H(+)
Not found in this genome: HemY (COG1232), HemJ (COG1981)
